Starch and sucrose metabolism in Novosphingobium sp. PP1Y
Subsystem of Path2Models BMID000000140260, a genome-scale metabolic model of Novosphingobium sp. PP1Y. It holds 29 reactions and 42 genes.
The model assigns no subsystems; reactions are grouped by the KEGG pathway of their KEGG reaction, so a group may be only a fragment of its pathway. Arrows are two-way because the pipeline did not curate directions.

1. alpha-D-Glucose 6-phosphate ketol-isomerase, EC 5.3.1.9
   beta-D-fructofuranose 6-phosphate(2-) <-> alpha-D-glucose 6-phosphate(2-)  (intracellular)
   Genes: PP1Y_AT29797 or MetaCyc_GJD2_2824_MONOMER
   KEGG R02740

2. alpha-D-Glucose 1-phosphate 1,6-phosphomutase, EC 5.4.2.10, 5.4.2.2, 5.4.2.5, 5.4.2.6, 5.4.2.8
   alpha-D-glucose 6-phosphate(2-) <-> alpha-D-glucose 1-phosphate(2-)  (intracellular)
   Genes: PP1Y_AT23706 or PP1Y_AT30169 or MetaCyc_GJD2_2239_MONOMER or MetaCyc_GJD2_2857_MONOMER
   KEGG R00959

3. UTP:alpha-D-glucose-1-phosphate uridylyltransferase, EC 2.7.7.9
   H(+) + diphosphate(3-) + UDP-D-glucose(2-) <-> H(+) + UTP (3-) + alpha-D-glucose 1-phosphate(2-)  (intracellular)
   Genes: PP1Y_AT752 or MetaCyc_GJD2_79_MONOMER
   KEGG R00289

4. UDP-glucose glucophosphohydrolase, EC 3.6.1.45, 3.6.1.8, 3.6.1.9
   H2O + UDP-D-glucose(2-) <-> 2 H(+) + UMP(2-) + alpha-D-glucose 1-phosphate(2-)  (intracellular)
   Genes: PP1Y_AT26046
   KEGG R00287

5. ATP:alpha-D-glucose-1-phosphate adenylyltransferase, EC 2.7.7.27
   H(+) + ATP + alpha-D-glucose 1-phosphate(2-) <-> diphosphate(3-) + ADP-D-glucose  (intracellular)
   Genes: PP1Y_AT9823 or MetaCyc_GJD2_953_MONOMER
   KEGG R00948

6. ADP-glucose:1,4-alpha-D-glucan 4-alpha-D-glucosyltransferase, EC 2.4.1.21
   linear maltodextrin + ADP <-> ADP-D-glucose + linear maltodextrin  (intracellular)
   Genes: PP1Y_AT9835
   KEGG R02421, R06049

7. 1,4-alpha-D-Glucan:1,4-alpha-D-glucan 6-alpha-D-(1,4-alpha-D-glucano)-transferase, EC 2.4.1.18
   linear maltodextrin <-> starch  (intracellular)
   Genes: PP1Y_AT9804
   KEGG R02110, R06186

8. 1,4-alpha-D-Glucan:orthophosphate alpha-D-glucosyltransferase, EC 2.4.1.1
   linear maltodextrin + alpha-D-glucose 1-phosphate(2-) <-> starch + phosphate  (intracellular)
   Genes: PP1Y_AT9787
   KEGG R02111, R06185

9. R09995
   alpha,alpha-trehalose <-> starch  (intracellular)
   Genes: PP1Y_AT9845
   KEGG R09995

10. 1,4-alpha-D-Glucan:1,4-alpha-D-glucan 4-alpha-D-glycosyltransferase, EC 2.4.1.25
   maltose <-> D-glucopyranose + linear maltodextrin  (intracellular)
   Genes: PP1Y_AT20803 or PP1Y_AT20820 or PP1Y_AT9767 or PP1Y_Mpl9497
   KEGG R05196, R06069

11. alpha,alpha-trehalose glucohydrolase, EC 3.2.1.28
   alpha,alpha-trehalose + H2O <-> 2 D-glucopyranose  (intracellular)
   Genes: PP1Y_Mpl6926
   KEGG R00010, R06103

12. Sucrose:2,1-beta-D-fructan 1-beta-D-fructosyltransferase, EC 2.4.1.10
   sucrose + Levan <-> D-glucopyranose + Levan  (intracellular)
   Genes: PP1Y_AT36439
   KEGG R05140, R06079

13. ADP-glucose: D-glucose 1-alpha-D-glucosyltransferase, EC 2.4.1.245
   H(+) + alpha,alpha-trehalose + ADP <-> D-glucopyranose + ADP-D-glucose  (intracellular)
   Genes: PP1Y_AT23076
   KEGG R08946

14. ATP:alpha-D-glucose 6-phosphotransferase, EC 2.7.1.1, 2.7.1.2
   H(+) + alpha-D-glucose 6-phosphate(2-) + ADP <-> ATP + alpha-D-glucose  (intracellular)
   Genes: PP1Y_AT6927
   KEGG R01786

15. sucrose alpha-glucohydrolase, EC 3.2.1.20, 3.2.1.21, 3.2.1.22, 3.2.1.26, 3.2.1.48
   sucrose + H2O <-> beta-D-fructofuranose + alpha-D-glucose  (intracellular)
   Genes: PP1Y_AT20803 or PP1Y_AT20820 or PP1Y_AT9767 or PP1Y_Mpl9497 or MetaCyc_GJD2_4716_MONOMER
   KEGG R00802, R06088

16. D-Glucoside glucohydrolase, EC 3.2.1.21
   H2O + D-glucoside <-> a primary alcohol + alpha-D-glucose  (intracellular)
   Genes: PP1Y_AT36285 or PP1Y_Mpl7609 or PP1Y_Mpl8095 or PP1Y_Mpl8391 or PP1Y_Mpl884
   KEGG R03527

17. maltose glucohydrolase, EC 3.2.1.20
   maltose + H2O <-> 2 alpha-D-glucose  (intracellular)
   Genes: PP1Y_AT20803 or PP1Y_AT20820 or PP1Y_AT9767 or PP1Y_Mpl9497
   KEGG R00028, R06084

18. alpha-D-Glucose 6-phosphate phosphohydrolase, EC 3.1.3.9
   H2O + alpha-D-glucose 6-phosphate(2-) <-> phosphate + alpha-D-glucose  (intracellular)
   Genes: PP1Y_AT6927
   KEGG R01788

19. ATP:D-fructose 6-phosphotransferase, EC 2.7.1.1, 2.7.1.4
   H(+) + ADP + beta-D-fructofuranose 6-phosphate(2-) <-> beta-D-fructofuranose + ATP  (intracellular)
   Genes: PP1Y_AT36449
   KEGG R00760, R00867

20. UDPglucose:D-glucose-6-phosphate 1-alpha-D-glucosyltransferase, EC 2.4.1.15
   H(+) + UDP + alpha,alpha-trehalose 6-phosphate(2-) <-> alpha-D-glucose 6-phosphate(2-) + UDP-D-glucose(2-)  (intracellular)
   Genes: PP1Y_AT8147 or MetaCyc_GJD2_777_MONOMER
   KEGG R02737, R06226

21. UDP-glucose:NAD+ 6-oxidoreductase, EC 1.1.1.22
   H2O + UDP-D-glucose(2-) + 2 NAD(+) <-> 3 H(+) + 2 NADH(2-) + UDP-alpha-D-glucuronate(3-)  (intracellular)
   Genes: PP1Y_AT7868 or MetaCyc_GJD2_752_MONOMER
   KEGG R00286

22. UDP-glucuronate 4-epimerase, EC 5.1.3.6
   UDP-alpha-D-galacturonate <-> UDP-alpha-D-glucuronate(3-)  (intracellular)
   Genes: PP1Y_AT8131
   KEGG R01385

23. UDP-glucose:glycogen 4-alpha-D-glucosyltransferase, EC 2.4.1.12
   UDP + Cellulose <-> UDP-D-glucose(2-) + Cellulose  (intracellular)
   Genes: PP1Y_AT17759 or PP1Y_Lpl1114
   KEGG R02889, R06023

24. 1,4-beta-D-Glucan glucohydrolase, EC 3.2.1.21
   H2O + Cellulose <-> beta-D-glucose + Cellulose  (intracellular)
   Genes: PP1Y_AT36285 or PP1Y_Mpl7609 or PP1Y_Mpl8095 or PP1Y_Mpl8391 or PP1Y_Mpl884
   KEGG R02887, R06077

25. cellobiose glucohydrolase, EC 3.2.1.21
   H2O + cellobiose <-> 2 beta-D-glucose  (intracellular)
   Genes: PP1Y_AT36285 or PP1Y_Mpl7609 or PP1Y_Mpl8095 or PP1Y_Mpl8391 or PP1Y_Mpl884
   KEGG R00026

26. 1,4-(1,3;1,4)-beta-D-Glucan 4-glucanohydrolase, EC 3.2.1.4, 3.2.1.91
   H2O + Cellulose <-> cellobiose + Cellulose  (intracellular)
   Genes: PP1Y_AT36325 or PP1Y_Lpl1181
   KEGG R02886

27. Trehalose-6-phosphate phosphohydrolase, EC 3.1.3.12
   H2O + alpha,alpha-trehalose 6-phosphate(2-) <-> alpha,alpha-trehalose + phosphate  (intracellular)
   Genes: PP1Y_AT8170 or MetaCyc_GJD2_779_MONOMER
   KEGG R02778, R06228

28. beta-D-Glucose 1-phosphate 1,6-phosphomutase, EC 5.4.2.6
   beta-D-glucose 1-phosphate(2-) <-> beta-D-glucose 6-phosphate(2-)  (intracellular)
   KEGG R02728

29. D-xylose xylohydrolase, EC 3.2.1.37
   H2O + 1,4-beta-D-Xylan <-> D-xylose + 1,4-beta-D-Xylan  (intracellular)
   Genes: PP1Y_Mpl1147
   KEGG R01433, R06203

Genes: PP1Y_AT29797, MetaCyc_GJD2_2824_MONOMER, PP1Y_AT23706, PP1Y_AT30169, MetaCyc_GJD2_2239_MONOMER, MetaCyc_GJD2_2857_MONOMER, PP1Y_AT6927, PP1Y_AT752, MetaCyc_GJD2_79_MONOMER, PP1Y_AT7868, MetaCyc_GJD2_752_MONOMER, PP1Y_AT36449, PP1Y_AT26046, PP1Y_AT36285, PP1Y_Mpl7609, PP1Y_Mpl8095, PP1Y_Mpl8391, PP1Y_Mpl884, PP1Y_Mpl1147, PP1Y_AT20803, PP1Y_AT20820, PP1Y_AT9767, PP1Y_Mpl9497, MetaCyc_GJD2_4716_MONOMER, PP1Y_AT36325, PP1Y_Lpl1181, PP1Y_AT17759, PP1Y_Lpl1114, PP1Y_AT8131, PP1Y_AT8147, MetaCyc_GJD2_777_MONOMER, PP1Y_AT9823, MetaCyc_GJD2_953_MONOMER, PP1Y_AT9804, PP1Y_AT8170, MetaCyc_GJD2_779_MONOMER, PP1Y_Mpl6926, PP1Y_AT9787, PP1Y_AT36439, PP1Y_AT9835, PP1Y_AT9845, PP1Y_AT23076